A KEGG organism pathway
Organism: Acididesulfobacillus acetoxydans (Prokaryotes > Bacteria > Clostridia > Acididesulfobacillus)
Genes are placed on KEGG's reference pathway by orthology. The organism may not use every step.

## Reaction sequence 1
1) Sulfate <=> Adenylyl sulfate. ATP + Sulfate <=> Diphosphate + Adenylyl sulfate (R00529, EC 2.7.7.4). Catalysed by sulfate adenylyltransferase: DEACI_0463.
2) Adenylyl sulfate <=> Sulfite. AMP + Sulfite + FAD <=> Adenylyl sulfate + FADH2 (R08553, EC 1.8.99.2). Catalysed by adenylylsulfate reductase, subunit A: DEACI_4178, DEACI_0465; adenylylsulfate reductase, subunit B: DEACI_4177, DEACI_0464.
3) Sulfite <=> Protein-trisulfide. Protein-trisulfide + NAD+ + 3 H2O <=> Protein dithiol + Sulfite + NADH + H+ (R00861, EC 1.8.1.22). Catalysed by dissimilatory sulfite reductase alpha subunit: DEACI_0668; dissimilatory sulfite reductase beta subunit: DEACI_0669.
4) Protein-trisulfide <=> Hydrogen sulfide. Hydrogen sulfide + Protein dithiol + 2 p-Benzoquinone <=> Protein-trisulfide + 2 Hydroquinone (R13227, EC 1.8.5.10). Catalysed by [DsrC]-trisulfide reductase subunit M: DEACI_0672; [DsrC]-trisulfide reductase subunit K: DEACI_0673; [DsrC]-trisulfide reductase subunit J: DEACI_0674; [DsrC]-trisulfide reductase subunit O: DEACI_0675; [DsrC]-trisulfide reductase subunit P: DEACI_0676.

## Reaction sequence 2
1) L-Serine => O-Acetyl-L-serine. L-Serine + Acetyl-CoA <=> O-Acetyl-L-serine + CoA (R00586, EC 2.3.1.30). Catalysed by serine O-acetyltransferase: DEACI_0720.
2) O-Acetyl-L-serine + Hydrogen sulfide => L-Cysteine. O-Acetyl-L-serine + Hydrogen sulfide <=> L-Cysteine + Acetate (R00897, EC 2.5.1.47). Catalysed by cysteine synthase: DEACI_2343.

## Further reactions
* 3'-Phosphoadenylyl sulfate => Sulfite. Thioredoxin + 3'-Phosphoadenylyl sulfate <=> Thioredoxin disulfide + Sulfite + Adenosine 3',5'-bisphosphate (R02021, EC 1.8.4.8). Catalysed by phosphoadenosine phosphosulfate reductase: DEACI_3938.
* Sulfite <=> Hydrogen sulfide. Hydrogen sulfide + 3 NADP+ + 3 H2O <=> Sulfite + 3 NADPH + 3 H+ (R00858, EC 1.8.1.2). Catalysed by anaerobic sulfite reductase subunit C: DEACI_4027; anaerobic sulfite reductase subunit A: DEACI_4025; anaerobic sulfite reductase subunit B: DEACI_4026.
* Thiosulfate => Tetrathionate. 2 Thiosulfate + Decylubiquinone <=> Tetrathionate + Decylubiquinol (R07177, EC 1.8.5.2). Catalysed by thiosulfate dehydrogenase (quinone) large subunit: DEACI_1297.
* 3'-Phosphoadenylyl sulfate => Adenylyl sulfate. 3'-Phosphoadenylyl sulfate + H2O <=> Adenylyl sulfate + Orthophosphate (R00508, EC 3.1.3.7). Catalysed by bifunctional oligoribonuclease and PAP phosphatase NrnA: DEACI_3215.
* Sulfite <=> Hydrogen sulfide. Sulfite + 3 NADH + 3 H+ <=> Hydrogen sulfide + 3 NAD+ + 3 H2O (R10146). Catalysed by anaerobic sulfite reductase subunit C: DEACI_4027; anaerobic sulfite reductase subunit A: DEACI_4025; anaerobic sulfite reductase subunit B: DEACI_4026.
* Hydrogen sulfide => Polysulfide. n Hydrogen sulfide + n Quinone <=> Polysulfide + n Hydroquinone (R10152, EC 1.8.5.4). Catalysed by sulfide:quinone oxidoreductase: DEACI_3481, DEACI_1099.
* Dimethyl sulfoxide => Dimethyl sulfide. Dimethyl sulfide + Menaquinone + H2O <=> Dimethyl sulfoxide + Menaquinol (R09501, EC 1.8.5.3). Catalysed by dimethyl sulfoxide reductase iron-sulfur subunit: DEACI_3270; dimethyl sulfoxide reductase membrane subunit: DEACI_3269; anaerobic dimethyl sulfoxide reductase subunit A: DEACI_3271.
* Thiosulfate <=> Hydrogen sulfide + Sulfite. Thiosulfate + Menaquinol <=> Sulfite + Hydrogen sulfide + Menaquinone (R10149, EC 1.8.5.5). Catalysed by thiosulfate reductase / polysulfide reductase chain A: DEACI_3149, DEACI_1081.
* Tetrathionate => Thiosulfate. Tetrathionate + 2 e- <=> 2 Thiosulfate (R10150). Catalysed by tetrathionate reductase subunit B: DEACI_2134.
* L-Homoserine => O-Succinyl-L-homoserine. Succinyl-CoA + L-Homoserine <=> CoA + O-Succinyl-L-homoserine (R01777, EC 2.3.1.46). Catalysed by homoserine O-succinyltransferase/O-acetyltransferase: DEACI_2846.
* Trithionate + HO- + NAD+ + 2 H2O <=> 3 HSO3- + NADH + H+ (R00295, EC 1.8.1.22). Catalysed by dissimilatory sulfite reductase alpha subunit: DEACI_0668; dissimilatory sulfite reductase beta subunit: DEACI_0669.

## Other genes on the map
* DEACI_1400: SsuA/THI5-like [K15553]
* DEACI_1398: Binding-protein-dependent transport system inner membrane component [K15554]
* DEACI_1399: Putative ABC transporter [K15555; EC 7.6.2.14]

This pathway is Sulfur metabolism - Acididesulfobacillus acetoxydans.
KEGG pathway aacx00920
Class: Metabolism > Energy metabolism

## Modules complete in this genome
* Cysteine biosynthesis, serine => cysteine (M00021)
* Dissimilatory sulfate reduction, sulfate => H2S (M00596)
